# Streptomycin biosynthesis - Candidatus Ruthia magnifica (Calyptogena magnifica)
KEGG pathway rma00521
Organism: Candidatus Ruthia magnifica (Calyptogena magnifica) (Prokaryotes > Bacteria > other Gammaproteobacteria > Ruthturnera)
Derived from the reference map by orthology, which does not show that the pathway is active here.
Class: Metabolism > Biosynthesis of other secondary metabolites

Reactions:
- D-Glucose 1-phosphate <=> D-Glucose 6-phosphate (R08639, EC 5.4.2.2). Catalysed by phosphomannomutase / phosphoglucomutase: Rmag_0456.
- 1D-myo-Inositol 3-phosphate => myo-Inositol. 1D-myo-Inositol 3-phosphate + H2O <=> myo-Inositol + Orthophosphate (R01187, EC 3.1.3.25). Catalysed by myo-inositol-1(or 4)-monophosphatase: Rmag_0491.
